MapMan bin: Cell wall organisation > hemicellulose > xylan > modification and degradation
Species: Zoysia japonica ssp. nagirizaki
Database: MapMan bin assignment (PLAZA 5.0)
Identifier: 21.2.2.2
Parent bin: Cell wall organisation > hemicellulose > xylan
Child terms with annotated genes: Cell wall organisation > hemicellulose > xylan > modification and degradation > O-acetyltransferase (RWA) (4); Cell wall organisation > hemicellulose > xylan > modification and degradation > xylan O-acetyltransferase (XOAT) (15); Cell wall organisation > hemicellulose > xylan > modification and degradation > glucuronoxylan 4-O-methyltransferase (1); Cell wall organisation > hemicellulose > xylan > modification and degradation > endo-beta-1,4-xylanase (1)

Cell wall organisation > hemicellulose > xylan > modification and degradation > O-acetyltransferase (RWA) (4):
Zjn_sc00003.1.g02430.1.sm.mkhc, Zjn_sc00172.1.g00110.1.am.mkhc, Zjn_sc00133.1.g00620.1.sm.mkhc, Zjn_sc00036.1.g01460.1.sm.mkhc

Cell wall organisation > hemicellulose > xylan > modification and degradation > xylan O-acetyltransferase (XOAT) (15):
- Zjn_sc00001.1.g00180.1.am.mk
- Zjn_sc00002.1.g05140.1.am.mk
- Zjn_sc00002.1.g05190.1.am.mk
- Zjn_sc00009.1.g07740.1.sm.mkhc
- Zjn_sc00013.1.g08340.1.am.mk
- Zjn_sc00013.1.g08350.1.sm.mkhc
- Zjn_sc00014.1.g08410.1.sm.mkhc
- Zjn_sc00016.1.g00600.1.sm.mkhc
- Zjn_sc00016.1.g00740.1.sm.mk
- Zjn_sc00028.1.g04340.1.sm.mk
- Zjn_sc00028.1.g04440.1.sm.mkhc
- Zjn_sc00040.1.g04230.1.am.mk
- Zjn_sc00044.1.g05390.1.sm.mkhc
- Zjn_sc00067.1.g00190.1.am.mkhc
- Zjn_sc00246.1.g00030.1.am.mkhc

Cell wall organisation > hemicellulose > xylan > modification and degradation > glucuronoxylan 4-O-methyltransferase (1):
- Zjn_sc00010.1.g02440.1.am.mk

Cell wall organisation > hemicellulose > xylan > modification and degradation > endo-beta-1,4-xylanase (1):
Zjn_sc00014.1.g00040.1.am.mk
